# Purine metabolism - Winmispira thermophila DSM 6192
KEGG pathway sta00230
Organism: Winmispira thermophila DSM 6192 (Prokaryotes > Bacteria > Spirochaetota > Winmispira)
The steps and any description are KEGG's general ones. This genome's genes are matched to them by orthology.
Class: Metabolism > Nucleotide metabolism

Adenine ribonucleotide biosynthesis, IMP => ADP,ATP (module M00049, complete in this genome)
Step 1: IMP => N6-(1,2-Dicarboxyethyl)-AMP. GTP + IMP + L-Aspartate <=> GDP + Orthophosphate + N6-(1,2-Dicarboxyethyl)-AMP (R01135, EC 6.3.4.4). Catalysed by adenylosuccinate synthase: STHERM_c10020.
Step 2: N6-(1,2-Dicarboxyethyl)-AMP => AMP. N6-(1,2-Dicarboxyethyl)-AMP <=> Fumarate + AMP (R01083, EC 4.3.2.2). Catalysed by adenylosuccinate lyase: STHERM_c10000.
Step 3: AMP <=> ADP. ATP + AMP <=> 2 ADP (R00127, EC 2.7.4.3). Catalysed by adenylate kinase: STHERM_c08790.
Step 4: ADP <=> ATP. ATP + NDP <=> ADP + Nucleoside triphosphate (R00331, EC 2.7.4.6). Catalysed by nucleoside-diphosphate kinase: STHERM_c17330.

De novo purine biosynthesis, PRPP + glutamine => IMP (module M00048, partly present)
Step 1: 5-Phospho-alpha-D-ribose 1-diphosphate + L-Glutamine => 5-Phosphoribosylamine. 5-Phosphoribosylamine + Diphosphate + L-Glutamate <=> L-Glutamine + 5-Phospho-alpha-D-ribose 1-diphosphate + H2O (R01072, EC 2.4.2.14). Catalysed by amidophosphoribosyltransferase: STHERM_c12530.
Step 2: 5-Phosphoribosylamine => 5'-Phosphoribosylglycinamide. ATP + 5-Phosphoribosylamine + Glycine <=> ADP + Orthophosphate + 5'-Phosphoribosylglycinamide (R04144, EC 6.3.4.13). Catalysed by phosphoribosylamine---glycine ligase: STHERM_c12560.
Step 3: 5'-Phosphoribosylglycinamide => 5'-Phosphoribosyl-N-formylglycinamide. 10-Formyltetrahydrofolate + 5'-Phosphoribosylglycinamide <=> Tetrahydrofolate + 5'-Phosphoribosyl-N-formylglycinamide (R04325, EC 2.1.2.2). Catalysed by phosphoribosylglycinamide formyltransferase 1: STHERM_c12550.
Step 4: 5'-Phosphoribosyl-N-formylglycinamide => 2-(Formamido)-N1-(5'-phosphoribosyl)acetamidine. ATP + 5'-Phosphoribosyl-N-formylglycinamide + L-Glutamine + H2O <=> ADP + Orthophosphate + 2-(Formamido)-N1-(5'-phosphoribosyl)acetamidine + L-Glutamate (R04463, EC 6.3.5.3). Catalysed by phosphoribosylformylglycinamidine synthase: STHERM_c12510.
Step 5: 2-(Formamido)-N1-(5'-phosphoribosyl)acetamidine => Aminoimidazole ribotide. ATP + 2-(Formamido)-N1-(5'-phosphoribosyl)acetamidine <=> ADP + Orthophosphate + Aminoimidazole ribotide (R04208, EC 6.3.3.1). Catalysed by phosphoribosylformylglycinamidine cyclo-ligase: STHERM_c12540.
Step 6: Aminoimidazole ribotide => 5-Carboxyamino-1-(5-phospho-D-ribosyl)imidazole. Reaction R07404. No gene is listed for this step.
Step 7: 5-Carboxyamino-1-(5-phospho-D-ribosyl)imidazole <=> 1-(5-Phospho-D-ribosyl)-5-amino-4-imidazolecarboxylate (R07405, EC 5.4.99.18). Catalysed by 5-(carboxyamino)imidazole ribonucleotide mutase: STHERM_c12520.
Step 8: 1-(5-Phospho-D-ribosyl)-5-amino-4-imidazolecarboxylate <=> 1-(5'-Phosphoribosyl)-5-amino-4-(N-succinocarboxamide)-imidazole. ATP + 1-(5-Phospho-D-ribosyl)-5-amino-4-imidazolecarboxylate + L-Aspartate <=> ADP + Orthophosphate + 1-(5'-Phosphoribosyl)-5-amino-4-(N-succinocarboxamide)-imidazole (R04591, EC 6.3.2.6). Catalysed by phosphoribosylaminoimidazole-succinocarboxamide synthase: STHERM_c04510.
Step 9: 1-(5'-Phosphoribosyl)-5-amino-4-(N-succinocarboxamide)-imidazole <=> 1-(5'-Phosphoribosyl)-5-amino-4-imidazolecarboxamide. 1-(5'-Phosphoribosyl)-5-amino-4-(N-succinocarboxamide)-imidazole <=> Fumarate + 1-(5'-Phosphoribosyl)-5-amino-4-imidazolecarboxamide (R04559, EC 4.3.2.2). Catalysed by adenylosuccinate lyase: STHERM_c10000.
Step 10: 1-(5'-Phosphoribosyl)-5-amino-4-imidazolecarboxamide => 1-(5'-Phosphoribosyl)-5-formamido-4-imidazolecarboxamide. 10-Formyltetrahydrofolate + 1-(5'-Phosphoribosyl)-5-amino-4-imidazolecarboxamide <=> Tetrahydrofolate + 1-(5'-Phosphoribosyl)-5-formamido-4-imidazolecarboxamide (R04560, EC 2.1.2.3). Catalysed by phosphoribosylaminoimidazolecarboxamide formyltransferase / IMP cyclohydrolase: STHERM_c09950.
Step 11: 1-(5'-Phosphoribosyl)-5-formamido-4-imidazolecarboxamide <=> IMP. IMP + H2O <=> 1-(5'-Phosphoribosyl)-5-formamido-4-imidazolecarboxamide (R01127, EC 3.5.4.10). Catalysed by phosphoribosylaminoimidazolecarboxamide formyltransferase / IMP cyclohydrolase: STHERM_c09950.

Guanine ribonucleotide biosynthesis, IMP => GDP,GTP (module M00050, partly present)
Step 1: IMP => Xanthosine 5'-phosphate. IMP + NAD+ + H2O <=> Xanthosine 5'-phosphate + NADH + H+ (R01130, EC 1.1.1.205). Catalysed by IMP dehydrogenase: STHERM_c10010.
Step 2: Xanthosine 5'-phosphate => GMP. ATP + Xanthosine 5'-phosphate + Ammonia <=> AMP + Diphosphate + GMP (R01230, EC 6.3.5.2). Catalysed by GMP synthase (glutamine-hydrolysing): STHERM_c10030. Alternatively: ATP + Xanthosine 5'-phosphate + L-Glutamine + H2O <=> AMP + Diphosphate + GMP + L-Glutamate (R01231, EC 6.3.5.2). Catalysed by GMP synthase (glutamine-hydrolysing): STHERM_c10030.
Step 3: GMP <=> GDP. Reaction R00332. No gene is listed for this step.
Step 4: GDP <=> GTP. ATP + GDP <=> ADP + GTP (R00330, EC 2.7.4.6). Catalysed by nucleoside-diphosphate kinase: STHERM_c17330.

Deoxyribonucleotide biosynthesis, ADP/GDP/CDP/UDP => dATP/dGTP/dCTP/dUTP (module M00053, partly present)
Step 1: ADP => dADP. dADP + Thioredoxin disulfide + H2O <=> Thioredoxin + ADP (R02017, EC 1.17.4.1). Catalysed by ribonucleoside-diphosphate reductase alpha chain: nrdJ (STHERM_c02340).
Step 2: dADP <=> dATP. ATP + dADP <=> ADP + dATP (R01137, EC 2.7.4.6). Catalysed by nucleoside-diphosphate kinase: STHERM_c17330.
Step 3: New starting compound: GDP => dGDP. dGDP + Thioredoxin disulfide + H2O <=> GDP + Thioredoxin (R02019, EC 1.17.4.1). Catalysed by ribonucleoside-diphosphate reductase alpha chain: nrdJ.
Step 4: dGDP <=> dGTP. ATP + dGDP <=> ADP + dGTP (R01857, EC 2.7.4.6). Catalysed by nucleoside-diphosphate kinase: STHERM_c17330.
Step 5: New starting compound: CDP => dCDP. dCDP + Thioredoxin disulfide + H2O <=> Thioredoxin + CDP (R02024, EC 1.17.4.1). Catalysed by ribonucleoside-diphosphate reductase alpha chain: nrdJ.
Step 6: dCDP => dCTP. ATP + dCDP <=> ADP + dCTP (R02326, EC 2.7.4.6). Catalysed by nucleoside-diphosphate kinase: STHERM_c17330.
Step 7: New starting compound: UDP => dUDP. dUDP + Thioredoxin disulfide + H2O <=> Thioredoxin + UDP (R02018, EC 1.17.4.1). Catalysed by ribonucleoside-diphosphate reductase alpha chain: nrdJ.
Step 8: dUDP => dUTP. ATP + dUDP <=> ADP + dUTP (R02331, EC 2.7.4.6). Catalysed by nucleoside-diphosphate kinase: STHERM_c17330.

Adenine ribonucleotide degradation, AMP => Urate (module M00958, partly present)
Step 1: AMP => IMP. Reaction R00181. No gene is listed for this step.
Step 2: IMP => Inosine. IMP + H2O <=> Inosine + Orthophosphate (R01126, EC 3.1.3.5). Catalysed by 5'/3'-nucleotidase: surE (STHERM_c12650).
Step 3: From the substrate of step 1: AMP => Adenosine. AMP + H2O <=> Adenosine + Orthophosphate (R00183, EC 3.1.3.5). Catalysed by 5'/3'-nucleotidase: surE.
Step 4: Adenosine => Inosine. Adenosine + H2O <=> Inosine + Ammonia (R01560, EC 3.5.4.4). Catalysed by adenosine deaminase: STHERM_c22540; purine-nucleoside/S-methyl-5'-thioadenosine phosphorylase / adenosine deaminase: STHERM_c10220.
Step 5: Inosine <=> Hypoxanthine. Inosine + Orthophosphate <=> Hypoxanthine + alpha-D-Ribose 1-phosphate (R01863, EC 2.4.2.1). Catalysed by purine-nucleoside phosphorylase: STHERM_c22230; purine-nucleoside/S-methyl-5'-thioadenosine phosphorylase / adenosine deaminase: STHERM_c10220.
Step 6: Hypoxanthine => Xanthine. Reaction R01768 or R01769. No gene is listed for this step.
Step 7: Xanthine => Urate. Reaction R02103 or R02107. No gene is listed for this step.

Guanine ribonucleotide degradation, GMP => Urate (module M00959, partly present)
Step 1: GMP => Guanosine. GMP + H2O <=> Guanosine + Orthophosphate (R01227, EC 3.1.3.5). Catalysed by 5'/3'-nucleotidase: surE.
Step 2: Guanosine <=> Guanine. Guanosine + Orthophosphate <=> Guanine + alpha-D-Ribose 1-phosphate (R02147, EC 2.4.2.1). Catalysed by purine-nucleoside phosphorylase: STHERM_c22230; purine-nucleoside/S-methyl-5'-thioadenosine phosphorylase / adenosine deaminase: STHERM_c10220.
Step 3: Guanine => Xanthine. Reaction R01676. No gene is listed for this step.
Step 4: Xanthine => Urate. Reaction R02103 or R02107. No gene is listed for this step.

Further reactions
  D-Ribose 5-phosphate => 5-Phospho-alpha-D-ribose 1-diphosphate. ATP + D-Ribose 5-phosphate <=> AMP + 5-Phospho-alpha-D-ribose 1-diphosphate (R01049, EC 2.7.6.1). Catalysed by ribose-phosphate pyrophosphokinase: STHERM_c13320.
  1-(5'-Phosphoribosyl)-5-amino-4-imidazolecarboxamide <=> 5-Amino-4-imidazolecarboxyamide. 1-(5'-Phosphoribosyl)-5-amino-4-imidazolecarboxamide + Diphosphate <=> 5-Amino-4-imidazolecarboxyamide + 5-Phospho-alpha-D-ribose 1-diphosphate (R04378, EC 2.4.2.7). Catalysed by adenine phosphoribosyltransferase: STHERM_c07350.
  Adenine <=> Deoxyadenosine. Deoxyadenosine + Orthophosphate <=> Adenine + 2-Deoxy-D-ribose 1-phosphate (R02557, EC 2.4.2.1). Catalysed by purine-nucleoside phosphorylase: STHERM_c22230.
  dAMP <=> dADP. ATP + dAMP <=> ADP + dADP (R01547, EC 2.7.4.3). Catalysed by adenylate kinase: STHERM_c08790.
  dAMP <=> Deoxyadenosine. dAMP + H2O <=> Deoxyadenosine + Orthophosphate (R02088, EC 3.1.3.5). Catalysed by 5'/3'-nucleotidase: surE.
  Deoxyadenosine => Deoxyinosine. Deoxyadenosine + H2O <=> Deoxyinosine + Ammonia (R02556, EC 3.5.4.4). Catalysed by adenosine deaminase: STHERM_c22540.
  Deoxyinosine <=> Hypoxanthine. Deoxyinosine + Orthophosphate <=> Hypoxanthine + 2-Deoxy-D-ribose 1-phosphate (R02748, EC 2.4.2.1). Catalysed by purine-nucleoside phosphorylase: STHERM_c22230.
  AMP <=> Adenine. AMP + Diphosphate <=> Adenine + 5-Phospho-alpha-D-ribose 1-diphosphate (R00190, EC 2.4.2.7). Catalysed by adenine phosphoribosyltransferase: STHERM_c07350.
  Adenosine <=> Adenine. Adenosine + Orthophosphate <=> Adenine + alpha-D-Ribose 1-phosphate (R01561, EC 2.4.2.1). Catalysed by purine-nucleoside phosphorylase: STHERM_c22230; purine-nucleoside/S-methyl-5'-thioadenosine phosphorylase / adenosine deaminase: STHERM_c10220.
  Xanthosine 5'-phosphate => Xanthosine. Xanthosine 5'-phosphate + H2O <=> Xanthosine + Orthophosphate (R02719, EC 3.1.3.5). Catalysed by 5'/3'-nucleotidase: surE.
  Xanthosine <=> Xanthine. Xanthosine + Orthophosphate <=> Xanthine + alpha-D-Ribose 1-phosphate (R02297, EC 2.4.2.1). Catalysed by purine-nucleoside phosphorylase: STHERM_c22230.
  ADP => P1,P4-Bis(5'-adenosyl)tetraphosphate. ADP + ATP <=> Orthophosphate + P1,P4-Bis(5'-adenosyl)tetraphosphate (R00126, EC 2.7.7.53). Catalysed by ATP adenylyltransferase: STHERM_c10710.
  ATP => 3',5'-Cyclic AMP. ATP <=> 3',5'-Cyclic AMP + Diphosphate (R00089, EC 4.6.1.1). Catalysed by adenylate cyclase: STHERM_c01070, STHERM_c10940, STHERM_c18750; adenylate cyclase, class 2: STHERM_c16560.
  3',5'-Cyclic AMP => AMP. 3',5'-Cyclic AMP + H2O <=> AMP (R00191, EC 3.1.4.53). Catalysed by 3',5'-cyclic-AMP phosphodiesterase: STHERM_c19460.
  ATP => dATP. ATP + Formate <=> dATP + CO2 + H2O (R11634, EC 1.1.98.6). Catalysed by ribonucleoside-triphosphate reductase (formate): STHERM_c06820.
  dGTP => dGMP. dGTP + H2O <=> dGMP + Diphosphate (R01855, EC 3.6.1.-). Catalysed by XTP/dITP diphosphohydrolase: STHERM_c18540.
  dGMP <=> Deoxyguanosine. dGMP + H2O <=> Deoxyguanosine + Orthophosphate (R01968, EC 3.1.3.5). Catalysed by 5'/3'-nucleotidase: surE.
  N6-Succino-2-amino-2'-deoxyadenylate => dZMP. N6-Succino-2-amino-2'-deoxyadenylate <=> dZMP + Fumarate (R12851, EC 4.3.2.2). Catalysed by adenylosuccinate lyase: STHERM_c10000.
  dZDP => dZTP. dZDP + ATP <=> dZTP + ADP (R12853, EC 2.7.4.6). Catalysed by nucleoside-diphosphate kinase: STHERM_c17330.
  Deoxyguanosine <=> Guanine. Deoxyguanosine + Orthophosphate <=> Guanine + 2-Deoxy-D-ribose 1-phosphate (R01969, EC 2.4.2.1). Catalysed by purine-nucleoside phosphorylase: STHERM_c22230.
  dGTP => Deoxyguanosine. dGTP + H2O <=> Deoxyguanosine + Triphosphate (R01856, EC 3.1.5.1). Catalysed by dGTPase: STHERM_c14100.
  GTP => Guanosine 3'-diphosphate 5'-triphosphate. ATP + GTP <=> AMP + Guanosine 3'-diphosphate 5'-triphosphate (R00429, EC 2.7.6.5). Catalysed by GTP diphosphokinase / guanosine-3',5'-bis(diphosphate) 3'-diphosphatase: STHERM_c19300.
  Guanosine 3'-diphosphate 5'-triphosphate <=> Guanosine 3',5'-bis(diphosphate). Guanosine 3'-diphosphate 5'-triphosphate + H2O <=> Guanosine 3',5'-bis(diphosphate) + Orthophosphate (R03409, EC 3.6.1.11, 3.6.1.40). Catalysed by exopolyphosphatase / guanosine-5'-triphosphate,3'-diphosphate pyrophosphatase: STHERM_c22140.
  Guanosine 3',5'-bis(diphosphate) <=> GDP. Guanosine 3',5'-bis(diphosphate) + H2O <=> GDP + Diphosphate (R00336, EC 3.1.7.2). Catalysed by GTP diphosphokinase / guanosine-3',5'-bis(diphosphate) 3'-diphosphatase: STHERM_c19300.
  GTP => 3',5'-Cyclic GMP. GTP <=> 3',5'-Cyclic GMP + Diphosphate (R00434, EC 4.6.1.1). Catalysed by adenylate cyclase: STHERM_c01070, STHERM_c10940, STHERM_c18750; adenylate cyclase, class 2: STHERM_c16560.
  GTP => dGTP. GTP + Formate <=> dGTP + CO2 + H2O (R11633, EC 1.1.98.6). Catalysed by ribonucleoside-triphosphate reductase (formate): STHERM_c06820.
  IDP <=> ITP. ATP + IDP <=> ADP + ITP (R00722, EC 2.7.4.6). Catalysed by nucleoside-diphosphate kinase: STHERM_c17330.
  ITP => IMP. ITP + H2O <=> IMP + Diphosphate (R00720, EC 3.6.1.66). Catalysed by XTP/dITP diphosphohydrolase: STHERM_c18540.
  ADP-ribose => D-Ribose 5-phosphate. ADP-ribose + H2O <=> AMP + D-Ribose 5-phosphate (R01054, EC 3.6.1.13, 3.6.1.-). Catalysed by ADP-ribose diphosphatase: STHERM_c20830.
  alpha-D-Ribose 1-phosphate <=> D-Ribose 5-phosphate (R01057, EC 5.4.2.2). Catalysed by phosphoglucomutase: STHERM_c11950.
  XTP => Xanthosine 5'-phosphate. XTP + H2O <=> Xanthosine 5'-phosphate + Diphosphate (R02720, EC 3.6.1.66). Catalysed by XTP/dITP diphosphohydrolase: STHERM_c18540.
  dIDP <=> dITP. ATP + dIDP <=> ADP + dITP (R03530, EC 2.7.4.6). Catalysed by nucleoside-diphosphate kinase: STHERM_c17330.
  dITP => 2'-Deoxyinosine 5'-phosphate. dITP + H2O <=> 2'-Deoxyinosine 5'-phosphate + Diphosphate (R03531, EC 3.6.1.66). Catalysed by XTP/dITP diphosphohydrolase: STHERM_c18540.
  2',3'-Cyclic AMP => 3'-AMP. 2',3'-Cyclic AMP + H2O <=> 3'-AMP (R03537, EC 3.1.4.16). Catalysed by 2',3'-cyclic-nucleotide 2'-phosphodiesterase: STHERM_c13020.
  3'-AMP => Adenosine. 3'-AMP + H2O <=> Adenosine + Orthophosphate (R01562, EC 3.1.3.6). Catalysed by 5'/3'-nucleotidase: surE.
  2',3'-Cyclic GMP => Guanosine 3'-phosphate. 2',3'-Cyclic GMP + H2O <=> Guanosine 3'-phosphate (R05135, EC 3.1.4.16). Catalysed by 2',3'-cyclic-nucleotide 2'-phosphodiesterase: STHERM_c13020.
  Guanosine 3'-phosphate => Guanosine. Guanosine 3'-phosphate + H2O <=> Guanosine + Orthophosphate (R02148, EC 3.1.3.6). Catalysed by 5'/3'-nucleotidase: surE.
  Sulfate => Adenylyl sulfate. ATP + Sulfate <=> Diphosphate + Adenylyl sulfate (R00529, EC 2.7.7.4). Catalysed by bifunctional enzyme CysN/CysC: STHERM_c16170; sulfate adenylyltransferase subunit 2: STHERM_c16180.
  Adenylyl sulfate => 3'-Phosphoadenylyl sulfate. ATP + Adenylyl sulfate <=> ADP + 3'-Phosphoadenylyl sulfate (R00509, EC 2.7.1.25). Catalysed by bifunctional enzyme CysN/CysC: STHERM_c16170.
  Adenylyl sulfate => P1,P4-Bis(5'-adenosyl)tetraphosphate. Adenylyl sulfate + ATP <=> Sulfate + P1,P4-Bis(5'-adenosyl)tetraphosphate (R01618, EC 2.7.7.53). Catalysed by ATP adenylyltransferase: STHERM_c10710.

Modules complete in this genome
  Adenine ribonucleotide biosynthesis, IMP => ADP,ATP (M00049)
  PRPP biosynthesis, ribose-5P => PRPP (M00005)
